Protein neddylation in Senna tora

Class: Protein modification. Proteins placed by automatic annotation (unreviewed entries).

Other members. Genes: G2W53_034757 (A0A834T3W5), G2W53_021283 (A0A834TSK5)
